Nicotinate and nicotinamide metabolism in Photobacterium phosphoreum
Subsystem of Photobacterium_phosphoreum_S48_bc43__testmultiplegenomes.RAST.fbamodel (TheMEMOLab/SalmonMicrobialGenomeAtlas_SMGA), a genome-scale metabolic model of Photobacterium phosphoreum. It holds 17 reactions and 30 genes.
The model file names no subsystems; reactions are grouped by the subsystem or pathway that their identifiers have in BiGG, VMH, KEGG or MetaCyc, so a group may be only a fragment of its pathway.

- NAD + NADPH → NADH + NADP in the cytosol_0. NADPH:NAD+ oxidoreductase (B-specific) (EC 1.6.1.1, 1.6.1.2, 1.6.1.3), encoded by (Photobacterium_phosphoreum_S48_bc43__testmultiplegenomes.RAST.CDS.4332 or Photobacterium_phosphoreum_S48_bc43__testmultiplegenomes.RAST.CDS.4333) or Photobacterium_phosphoreum_S48_bc43__testmultiplegenomes.RAST.CDS.331 or (Photobacterium_phosphoreum_S48_bc43__testmultiplegenomes.RAST.CDS.4332 or Photobacterium_phosphoreum_S48_bc43__testmultiplegenomes.RAST.CDS.4333) or Photobacterium_phosphoreum_S48_bc43__testmultiplegenomes.RAST.CDS.4331.
- ATP + NAD ⇌ NADP + ADP + H+ in the cytosol_0. ATP:NAD+ 2'-phosphotransferase (EC 2.7.1.23), encoded by Photobacterium_phosphoreum_S48_bc43__testmultiplegenomes.RAST.CDS.802.
- H2O + NAD → AMP + 2 H+ + Nicotinamide ribonucleotide in the cytosol_0. NAD+ phosphohydrolase (EC 3.6.1.22, 3.6.1.9), encoded by Photobacterium_phosphoreum_S48_bc43__testmultiplegenomes.RAST.CDS.357.
- H2O + Nicotinamide ribonucleotide → Phosphate + N-Ribosylnicotinamide in the cytosol_0. Nicotinamide ribonucleotide phosphohydrolase (EC 3.1.3.5), encoded by Photobacterium_phosphoreum_S48_bc43__testmultiplegenomes.RAST.CDS.3926 or (Photobacterium_phosphoreum_S48_bc43__testmultiplegenomes.RAST.CDS.4755 or Photobacterium_phosphoreum_S48_bc43__testmultiplegenomes.RAST.CDS.2456 or Photobacterium_phosphoreum_S48_bc43__testmultiplegenomes.RAST.CDS.4336 or Photobacterium_phosphoreum_S48_bc43__testmultiplegenomes.RAST.CDS.2787 or Photobacterium_phosphoreum_S48_bc43__testmultiplegenomes.RAST.CDS.4754) or Photobacterium_phosphoreum_S48_bc43__testmultiplegenomes.RAST.CDS.3003.
- Phosphate + N-Ribosylnicotinamide ⇌ H+ + Nicotinamide + Ribose 1-phosphate in the cytosol_0. N-Ribosylnicotinamide:orthophosphate ribosyltransferase (EC 2.4.2.1), encoded by (Photobacterium_phosphoreum_S48_bc43__testmultiplegenomes.RAST.CDS.2643 or Photobacterium_phosphoreum_S48_bc43__testmultiplegenomes.RAST.CDS.2905 or Photobacterium_phosphoreum_S48_bc43__testmultiplegenomes.RAST.CDS.4815 or Photobacterium_phosphoreum_S48_bc43__testmultiplegenomes.RAST.CDS.760) or Photobacterium_phosphoreum_S48_bc43__testmultiplegenomes.RAST.CDS.3984.
- H2O + Nicotinamide → NH3 + Niacin in the cytosol_0. Nicotinamide amidohydrolase (EC 3.5.1.19, 3.5.1.4), encoded by Photobacterium_phosphoreum_S48_bc43__testmultiplegenomes.RAST.CDS.4040.
- H2O + ATP + PRPP + Niacin → ADP + Phosphate + PPi + H+ + Nicotinate ribonucleotide in the cytosol_0. nicotinic acid mononucleotide pyrophosphorylase (EC 2.4.2.11, 6.3.4.21), encoded by Photobacterium_phosphoreum_S48_bc43__testmultiplegenomes.RAST.CDS.1879.
- H2O + Nicotinate ribonucleotide → Phosphate + Nicotinate D-ribonucleoside in the cytosol_0. Nicotinate D-ribonucleotide phosphohydrolase (EC 3.1.3.5), encoded by Photobacterium_phosphoreum_S48_bc43__testmultiplegenomes.RAST.CDS.3003 or (Photobacterium_phosphoreum_S48_bc43__testmultiplegenomes.RAST.CDS.4336 or Photobacterium_phosphoreum_S48_bc43__testmultiplegenomes.RAST.CDS.2787 or Photobacterium_phosphoreum_S48_bc43__testmultiplegenomes.RAST.CDS.4754 or Photobacterium_phosphoreum_S48_bc43__testmultiplegenomes.RAST.CDS.2456 or Photobacterium_phosphoreum_S48_bc43__testmultiplegenomes.RAST.CDS.4755) or (Photobacterium_phosphoreum_S48_bc43__testmultiplegenomes.RAST.CDS.836 or Photobacterium_phosphoreum_S48_bc43__testmultiplegenomes.RAST.CDS.3003 or Photobacterium_phosphoreum_S48_bc43__testmultiplegenomes.RAST.CDS.95 or Photobacterium_phosphoreum_S48_bc43__testmultiplegenomes.RAST.CDS.837).
- Phosphate + Nicotinate D-ribonucleoside ⇌ H+ + Niacin + Ribose 1-phosphate in the cytosol_0. Nicotinate D-ribonucleoside:orthophosphate ribosyltransferase (EC 2.4.2.1), encoded by Photobacterium_phosphoreum_S48_bc43__testmultiplegenomes.RAST.CDS.760 or Photobacterium_phosphoreum_S48_bc43__testmultiplegenomes.RAST.CDS.4815 or Photobacterium_phosphoreum_S48_bc43__testmultiplegenomes.RAST.CDS.2905 or Photobacterium_phosphoreum_S48_bc43__testmultiplegenomes.RAST.CDS.2643.
- PPi + Nicotinate ribonucleotide ⇌ PRPP + Niacin in the cytosol_0. Nicotinate D ribonucleotide diphosphate phosphoribosyltransferase (EC 2.4.2.11), encoded by Photobacterium_phosphoreum_S48_bc43__testmultiplegenomes.RAST.CDS.1879.
- H+ + PRPP + Quinolinate → CO2 + PPi + Nicotinate ribonucleotide in the cytosol_0. Nicotinate nucleotide pyrophosphate phosphoribosyltransferase carboxylating (EC 2.4.2.19), encoded by Photobacterium_phosphoreum_S48_bc43__testmultiplegenomes.RAST.CDS.3130.
- H2O + Nicotinamide ribonucleotide ⇌ NH3 + Nicotinate ribonucleotide in the cytosol_0. Nicotinamide-D-ribonucleotide amidohydrolase (EC 3.5.1.42), encoded by Photobacterium_phosphoreum_S48_bc43__testmultiplegenomes.RAST.CDS.2997.
- ATP + Nicotinate ribonucleotide ⇌ PPi + Deamido-NAD in the cytosol_0. ATP:nicotinamide-nucleotide adenylyltransferase (EC 2.7.7.1, 2.7.7.18), encoded by Photobacterium_phosphoreum_S48_bc43__testmultiplegenomes.RAST.CDS.4316.
- ATP + NH3 + Deamido-NAD → NAD + PPi + AMP + 2 H+ in the cytosol_0. deamido NAD plus ammonia ligase AMP forming (EC 6.3.1.5, 6.3.5.1), encoded by Photobacterium_phosphoreum_S48_bc43__testmultiplegenomes.RAST.CDS.4317.
- ATP + Nicotinamide ribonucleotide → NAD + PPi in the cytosol_0. ATP:nicotinamide-nucleotide adenylyltransferase (EC 2.7.7.1, 2.7.7.18), encoded by Photobacterium_phosphoreum_S48_bc43__testmultiplegenomes.RAST.CDS.4316.
- O2 + L-Aspartate → H2O2 + H+ + Iminoaspartate in the cytosol_0. L aspartate oxygen oxidoreductase (EC 1.4.3.16), encoded by Photobacterium_phosphoreum_S48_bc43__testmultiplegenomes.RAST.CDS.3027 or Photobacterium_phosphoreum_S48_bc43__testmultiplegenomes.RAST.CDS.3028.
- Glycerone-phosphate + Iminoaspartate → 2 H2O + Phosphate + Quinolinate in the cytosol_0. glycerone phosphate iminosuccinate alkyltransferase cyclizing (EC 2.5.1.72), encoded by Photobacterium_phosphoreum_S48_bc43__testmultiplegenomes.RAST.CDS.1302.